Organism: Halorubrum tropicale. Proteins placed by automatic annotation (unreviewed entries).

Other members. Genes: AMR74_10705 (A0A0M9AQ13)

Pathway: protein glycosylation (protein modification) in Halorubrum tropicale.
